A KEGG organism pathway
Organism: Marinobacterium sediminicola (Prokaryotes > Bacteria > other Gammaproteobacteria > Marinobacterium)
Projected from a reference pathway through KEGG orthologs, so not all of it need apply to this organism.

Reaction sequence 1
1. Pyruvate + Thiamin diphosphate => 2-(alpha-Hydroxyethyl)thiamine diphosphate. Pyruvate + Thiamin diphosphate <=> 2-(alpha-Hydroxyethyl)thiamine diphosphate + CO2 (R00014, EC 1.2.4.1). Catalysed by pyruvate dehydrogenase E1 component: aceE (LN244_04320).
2. 2-(alpha-Hydroxyethyl)thiamine diphosphate + Enzyme N6-(lipoyl)lysine <=> [Dihydrolipoyllysine-residue acetyltransferase] S-acetyldihydrolipoyllysine + Thiamin diphosphate (R03270, EC 1.2.4.1). Catalysed by pyruvate dehydrogenase E1 component: aceE.
3. [Dihydrolipoyllysine-residue acetyltransferase] S-acetyldihydrolipoyllysine <=> Acetyl-CoA + Enzyme N6-(dihydrolipoyl)lysine. Acetyl-CoA + Enzyme N6-(dihydrolipoyl)lysine <=> CoA + [Dihydrolipoyllysine-residue acetyltransferase] S-acetyldihydrolipoyllysine (R02569, EC 2.3.1.12). Catalysed by pyruvate dehydrogenase E2 component (dihydrolipoyllysine-residue acetyltransferase): aceF (LN244_04325).
- Alternative to steps 1-3: Pyruvate => Acetyl-CoA. Pyruvate + CoA + NAD+ <=> Acetyl-CoA + CO2 + NADH + H+ (R00209, EC 1.2.1.104). Catalysed by pyruvate dehydrogenase E1 component: aceE; dihydrolipoyl dehydrogenase: lpdA (LN244_06930); pyruvate dehydrogenase E2 component (dihydrolipoyllysine-residue acetyltransferase): aceF. Alternatively: 2 Reduced ferredoxin + Acetyl-CoA + CO2 + 2 H+ <=> 2 Oxidized ferredoxin + Pyruvate + CoA (R01196, EC 1.2.7.1). Catalysed by pyruvate-ferredoxin/flavodoxin oxidoreductase: nifJ (LN244_02880). Alternatively: Pyruvate + CoA + Oxidized flavodoxin <=> Acetyl-CoA + CO2 + Reduced flavodoxin (R10866, EC 1.2.8.1). Catalysed by pyruvate-ferredoxin/flavodoxin oxidoreductase: nifJ.
4. Enzyme N6-(dihydrolipoyl)lysine <=> Enzyme N6-(lipoyl)lysine. Enzyme N6-(dihydrolipoyl)lysine + NAD+ <=> Enzyme N6-(lipoyl)lysine + NADH + H+ (R07618, EC 1.8.1.4). Catalysed by dihydrolipoyl dehydrogenase: lpdA.

Reaction sequence 2
1. Acetyl-CoA <=> Acetyl phosphate. Acetyl-CoA + Orthophosphate <=> CoA + Acetyl phosphate (R00230, EC 2.3.1.8). Catalysed by phosphate acetyltransferase: LN244_03730.
2. Acetyl phosphate <=> Acetate. ATP + Acetate <=> ADP + Acetyl phosphate (R00315, EC 2.7.2.1). Catalysed by acetate kinase: LN244_03725.

Reaction sequence 3 (genes listed for only part of it)
1. Phosphoenolpyruvate => Oxaloacetate. Orthophosphate + Oxaloacetate <=> H2O + Phosphoenolpyruvate + CO2 (R00345, EC 4.1.1.31). Catalysed by phosphoenolpyruvate carboxylase: ppc (LN244_03710).
2. Oxaloacetate <=> (S)-Malate. Reaction R00343. No gene is listed for this step.
3. (S)-Malate <=> Pyruvate + CO2. (S)-Malate + NADP+ <=> Pyruvate + CO2 + NADPH + H+ (R00216, EC 1.1.1.40). Catalysed by malate dehydrogenase (oxaloacetate-decarboxylating)(NADP+): LN244_01515.
4. Pyruvate <=> Phosphoenolpyruvate. Reaction R00206. No gene is listed for this step.

Further reactions
- Pyruvate <=> Phosphoenolpyruvate. ATP + Pyruvate + H2O <=> AMP + Phosphoenolpyruvate + Orthophosphate (R00199, EC 2.7.9.2). Catalysed by pyruvate, water dikinase: ppsA (LN244_08760).
- Phosphoenolpyruvate => Pyruvate. ATP + Pyruvate <=> ADP + Phosphoenolpyruvate (R00200, EC 2.7.1.40). Catalysed by pyruvate kinase: pyk (LN244_00590).
- Acetyl phosphate => Acetate. Acetyl phosphate + H2O <=> Acetate + Orthophosphate (R00317, EC 3.6.1.7). Catalysed by acylphosphatase: LN244_06415.
- Acetate <=> Acetyl adenylate. ATP + Acetate <=> Diphosphate + Acetyl adenylate (R00316, EC 6.2.1.1). Catalysed by acetyl-CoA synthetase: LN244_06455, LN244_10200, acs (LN244_13955).
- Acetyl adenylate <=> Acetyl-CoA. Acetyl adenylate + CoA <=> AMP + Acetyl-CoA (R00236, EC 6.2.1.1). Catalysed by acetyl-CoA synthetase: LN244_06455, LN244_10200, acs.
- Acetyl-CoA => Acetoacetyl-CoA. 2 Acetyl-CoA <=> CoA + Acetoacetyl-CoA (R00238, EC 2.3.1.9). Catalysed by acetyl-CoA C-acetyltransferase: LN244_10255, LN244_12310, LN244_14600.
- Acetyl-CoA => (S)-Malate. (S)-Malate + CoA <=> Acetyl-CoA + H2O + Glyoxylate (R00472, EC 2.3.3.9). Catalysed by malate synthase: LN244_01385, LN244_04625.
- Pyruvate => Oxaloacetate. ATP + Pyruvate + HCO3- <=> ADP + Orthophosphate + Oxaloacetate (R00344, EC 6.4.1.1). Catalysed by pyruvate carboxylase subunit A: LN244_10655; pyruvate carboxylase subunit B: oadA (LN244_10650).
- Acetate <=> Acetyl-CoA. Succinyl-CoA + Acetate <=> Acetyl-CoA + Succinate (R10343, EC 2.8.3.18). Catalysed by succinyl-CoA:acetate CoA-transferase: LN244_02940.
- Acetyl-CoA => Malonyl-CoA. ATP + Acetyl-CoA + HCO3- <=> ADP + Orthophosphate + Malonyl-CoA (R00742, EC 6.4.1.2). Catalysed by acetyl-CoA carboxylase, biotin carboxylase subunit: accC (LN244_03815); acetyl-CoA carboxylase carboxyl transferase subunit alpha: accA (LN244_02430); acetyl-CoA carboxylase carboxyl transferase subunit beta: accD (LN244_07425); acetyl-CoA carboxylase biotin carboxyl carrier protein: accB (LN244_03820).
- Acetyl-CoA => alpha-Isopropylmalate. alpha-Isopropylmalate + CoA <=> Acetyl-CoA + 3-Methyl-2-oxobutanoic acid + H2O (R01213, EC 2.3.3.13). Catalysed by 2-isopropylmalate synthase: LN244_02245, leuA (LN244_06325).
- (R)-Lactate => Pyruvate. (R)-Lactate + Acceptor <=> Pyruvate + Reduced acceptor (R00297, EC 1.1.99.6). Catalysed by D-lactate dehydrogenase: LN244_04310.
- Oxaloacetate <=> Phosphoenolpyruvate. ATP + Oxaloacetate <=> ADP + Phosphoenolpyruvate + CO2 (R00341, EC 4.1.1.49). Catalysed by phosphoenolpyruvate carboxykinase (ATP): LN244_00695.
- Phosphoenolpyruvate => Pyruvate. Nucleoside triphosphate + Pyruvate <=> NDP + Phosphoenolpyruvate (R02320, EC 2.7.1.40). Catalysed by pyruvate kinase: pyk.
- Oxaloacetate => Pyruvate. Oxaloacetate + 2 Sodium cation <=> Pyruvate + CO2 + 2 Sodium cation (R12212, EC 7.2.4.2). Catalysed by oxaloacetate decarboxylase (Na+ extruding) subunit alpha: oadA (LN244_02555); oxaloacetate decarboxylase (Na+ extruding) subunit gamma: LN244_02550; carboxybiotin decarboxylase: LN244_02560.
- (S)-Malate <=> Fumarate. (S)-Malate <=> Fumarate + H2O (R01082, EC 4.2.1.2). Catalysed by fumarate hydratase, class I: LN244_13210; fumarate hydratase, class II: LN244_03040.
- (S)-Malate <=> Oxaloacetate. (S)-Malate + FAD <=> Oxaloacetate + FADH2 (R01257, EC 1.1.5.4). Catalysed by malate dehydrogenase (quinone): mqo (LN244_09360).
- Acetaldehyde <=> Acetyl-CoA. Acetaldehyde + CoA + NAD+ <=> Acetyl-CoA + NADH + H+ (R00228, EC 1.2.1.10). Catalysed by acetaldehyde dehydrogenase: LN244_12110; acetaldehyde/propanal dehydrogenase: LN244_04510, LN244_04770, LN244_11325.
- Acetaldehyde <=> Acetate. Acetaldehyde + NAD+ + H2O <=> Acetate + NADH + H+ (R00710, EC 1.2.1.3). Catalysed by aldehyde dehydrogenase (NAD+): LN244_06375.
- Acetaldehyde <=> Acetate. Acetaldehyde + NADP+ + H2O <=> Acetate + NADPH + H+ (R00711, EC 1.2.1.-). Catalysed by aldehyde dehydrogenase: LN244_07610.
- Ethanol <=> Acetaldehyde. Ethanol + NAD+ <=> Acetaldehyde + NADH + H+ (R00754, EC 1.1.1.1). Catalysed by S-(hydroxymethyl)glutathione dehydrogenase / alcohol dehydrogenase: LN244_00880.
- (R)-S-Lactoylglutathione => (R)-Lactate. (R)-S-Lactoylglutathione + H2O <=> Glutathione + (R)-Lactate (R01736, EC 3.1.2.6). Catalysed by hydroxyacylglutathione hydrolase: gloB (LN244_09055), LN244_16205.
- (R)-S-Lactoylglutathione <=> Methylglyoxal. (R)-S-Lactoylglutathione <=> Glutathione + Methylglyoxal (R02530, EC 4.4.1.5). Catalysed by lactoylglutathione lyase: gloA (LN244_03345).
- Ethanol <=> Acetaldehyde. Ethanol + 2 Ferricytochrome c <=> 2 Ferrocytochrome c + Acetaldehyde + 2 H+ (R05198, EC 1.1.2.8). Catalysed by alcohol dehydrogenase (cytochrome c): LN244_08365, exaA (LN244_08390).

Other genes on the map
- LN244_01455: fumarylacetoacetate hydrolase family protein [K29029; EC 5.3.2.2]

Name of this pathway: Pyruvate metabolism - Marinobacterium sediminicola
KEGG pathway msec00620
Class: Metabolism > Carbohydrate metabolism

Modules complete in this genome
- Phosphate acetyltransferase-acetate kinase pathway, acetyl-CoA => acetate (M00579)
- Pyruvate oxidation, pyruvate => acetyl-CoA (M00307)
